AGORA2 Lachnospiraceae nov ERR171283: Exchange/demand reaction
Organism: Lachnospiraceae nov ERR171283
125 reactions and 112 genes.
Reactions are grouped by the subsystem they have in other AGORA2 strains.

reaction | equation | compartment | EC | gene rule | PMID
DM_atp_c_: Demand for ATP, Cytosolic | ATP + H2O -> ADP + H+ + phosphate | cytoplasm | - | - | -
dreplication: DNA replication | -> DNA replication | cytoplasm | - | ERR171283.contigs.RAST.CDS.738 and ERR171283.contigs.RAST.CDS.2871 and unknown gene and ERR171283.contigs.RAST.CDS.170 and ERR171283.contigs.RAST.CDS.565 and ERR171283.contigs.RAST.CDS.43 and (ERR171283.contigs.RAST.CDS.2145 or ERR171283.contigs.RAST.CDS.2393) and ERR171283.contigs.RAST.CDS.2016 and (ERR171283.contigs.RAST.CDS.2791 or ERR171283.contigs.RAST.CDS.569) and (ERR171283.contigs.RAST.CDS.685 or ERR171283.contigs.RAST.CDS.53 or ERR171283.contigs.RAST.CDS.54) and unknown gene and ERR171283.contigs.RAST.CDS.2067 and ERR171283.contigs.RAST.CDS.2736 and (ERR171283.contigs.RAST.CDS.570 or ERR171283.contigs.RAST.CDS.2790) and (ERR171283.contigs.RAST.CDS.954 or ERR171283.contigs.RAST.CDS.2606) and (ERR171283.contigs.RAST.CDS.1750 or ERR171283.contigs.RAST.CDS.2166) and unknown gene and ERR171283.contigs.RAST.CDS.566 and ERR171283.contigs.RAST.CDS.1010 and ERR171283.contigs.RAST.CDS.1216 and ERR171283.contigs.RAST.CDS.2735 and ERR171283.contigs.RAST.CDS.917 and unknown gene | -
pbiosynthesis: Protein biosynthesis | -> Protein biosynthesis | cytoplasm | - | ERR171283.contigs.RAST.CDS.2605 and unknown gene and ERR171283.contigs.RAST.CDS.1391 and ERR171283.contigs.RAST.CDS.2313 and ERR171283.contigs.RAST.CDS.2199 and ERR171283.contigs.RAST.CDS.2323 and ERR171283.contigs.RAST.CDS.615 and ERR171283.contigs.RAST.CDS.37 and ERR171283.contigs.RAST.CDS.2794 and ERR171283.contigs.RAST.CDS.2314 and ERR171283.contigs.RAST.CDS.2324 and ERR171283.contigs.RAST.CDS.2319 and ERR171283.contigs.RAST.CDS.1994 and unknown gene and ERR171283.contigs.RAST.CDS.1439 and ERR171283.contigs.RAST.CDS.2309 and ERR171283.contigs.RAST.CDS.2548 and ERR171283.contigs.RAST.CDS.2833 and (ERR171283.contigs.RAST.CDS.2476 or ERR171283.contigs.RAST.CDS.1095) and ERR171283.contigs.RAST.CDS.2317 and unknown gene and ERR171283.contigs.RAST.CDS.2297 and ERR171283.contigs.RAST.CDS.2326 and ERR171283.contigs.RAST.CDS.2071 and ERR171283.contigs.RAST.CDS.2325 and ERR171283.contigs.RAST.CDS.2318 and ERR171283.contigs.RAST.CDS.2744 and ERR171283.contigs.RAST.CDS.2589 and ERR171283.contigs.RAST.CDS.2775 and ERR171283.contigs.RAST.CDS.2070 and ERR171283.contigs.RAST.CDS.2306 and ERR171283.contigs.RAST.CDS.2311 and ERR171283.contigs.RAST.CDS.1588 and ERR171283.contigs.RAST.CDS.2295 and ERR171283.contigs.RAST.CDS.1464 and ERR171283.contigs.RAST.CDS.2322 and ERR171283.contigs.RAST.CDS.594 and ERR171283.contigs.RAST.CDS.2914 and ERR171283.contigs.RAST.CDS.1435 and ERR171283.contigs.RAST.CDS.2268 and ERR171283.contigs.RAST.CDS.2320 and ERR171283.contigs.RAST.CDS.2510 and (ERR171283.contigs.RAST.CDS.720 or ERR171283.contigs.RAST.CDS.2198) and ERR171283.contigs.RAST.CDS.2299 and ERR171283.contigs.RAST.CDS.2321 and ERR171283.contigs.RAST.CDS.2307 and ERR171283.contigs.RAST.CDS.1198 and ERR171283.contigs.RAST.CDS.2552 and ERR171283.contigs.RAST.CDS.563 and ERR171283.contigs.RAST.CDS.551 and ERR171283.contigs.RAST.CDS.317 and ERR171283.contigs.RAST.CDS.2300 and ERR171283.contigs.RAST.CDS.2312 and ERR171283.contigs.RAST.CDS.1589 and ERR171283.contigs.RAST.CDS.1624 and ERR171283.contigs.RAST.CDS.1137 and ERR171283.contigs.RAST.CDS.595 and ERR171283.contigs.RAST.CDS.2089 and ERR171283.contigs.RAST.CDS.2298 and ERR171283.contigs.RAST.CDS.1623 and ERR171283.contigs.RAST.CDS.2316 and ERR171283.contigs.RAST.CDS.2915 and (ERR171283.contigs.RAST.CDS.640 or ERR171283.contigs.RAST.CDS.915) and ERR171283.contigs.RAST.CDS.2745 and ERR171283.contigs.RAST.CDS.1037 and unknown gene and ERR171283.contigs.RAST.CDS.1389 and ERR171283.contigs.RAST.CDS.2315 and ERR171283.contigs.RAST.CDS.2607 and ERR171283.contigs.RAST.CDS.2806 and ERR171283.contigs.RAST.CDS.2308 and ERR171283.contigs.RAST.CDS.1990 and unknown genes and ERR171283.contigs.RAST.CDS.2310 and (ERR171283.contigs.RAST.CDS.2246 or ERR171283.contigs.RAST.CDS.518) and ERR171283.contigs.RAST.CDS.2176 | -
rtranscription: RNA transcription | -> RNA transcription | cytoplasm | - | ERR171283.contigs.RAST.CDS.2296 and (ERR171283.contigs.RAST.CDS.3152 or ERR171283.contigs.RAST.CDS.2066) and unknown gene and ERR171283.contigs.RAST.CDS.2505 and ERR171283.contigs.RAST.CDS.2783 and unknown gene and ERR171283.contigs.RAST.CDS.1598 and ERR171283.contigs.RAST.CDS.1436 and ERR171283.contigs.RAST.CDS.46 and unknown gene and ERR171283.contigs.RAST.CDS.562 and ERR171283.contigs.RAST.CDS.1599 and ERR171283.contigs.RAST.CDS.1215 | -
Boundary reactions, cytoplasm, leaves the system: 4-Hydroxy-benzyl alcohol; 5-deoxyribose; Hydroquinone.
Boundary reactions, cytoplasm, both ways: 4,5-dihydroxy-2,3-pentanedione; Produced biomass; Peptidoglycan polymer (n-1 subunits).
Boundary reactions, extracellular, both ways: meso-2,6-Diaminoheptanedioate; 2-Dehydro-3-deoxy-D-gluconate; L-cysteate(1-); Acetate; Acetaldehyde; N-acetyl-D-glucosamine; Adenine; Adenosylcobalamin; L-alanyl-L-aspartate; L-alanyl-L-glutamine; L-alanyl-L-glutamate; L-alanylglycine; L-alanyl-L-histidine; L-alanyl-L-leucine; L-alanyl-L-threonine; Allantoin; L-arabinose; Arbutin; L-arginine; Arsenobetaine; Biotin; butanesulfonate; calcium(2+); Cob(I)alamin; Cob(II)alamin; Cadmium; cellobiose; L-cysteinylglycine; Chloride; Carbon dioxide; Co2+; chromate; cytosine; Cu2+; laurate; Dextrin; 2-deoxy-D-ribose; ethanesulfonate; Ethanol; Fe2+; Fe3+; Folate; Formate; D-Fructose; D-Galactose; galactitol; D-Glucosamine; D-glucose; Glycine; Glycyl-L-asparagine; Glycyl-L-aspartate; glycine betaine; Glycerol 3-phosphate; Gly-Cys; Glycyl-L-glutamine; Glycyl-L-glutamate; Glycylleucine; Glycyl-L-methionine; Glycylphenylalanine; Glycylproline; Glycyl-L-tyrosine; proton; Water; hexanesulfonate; Hg2+; Isethionic acid; potassium; L-lactate; L-leucine; Maltose; Maltohexaose; maltotriose; D-Mannose; D-Methionine; L-methionine; L-methionyl-L-alanine; L-methionine-R-sulfoxide; L-Methionine Sulfoxide; magnesium; Mn2+; D-Mannitol; 3-(n-Morpholino)Propanesulfonic Acid; Menaquinone 7; methanesulfonate; Sodium; Ammonium; Nitrate; O2; octadecanoate (n-C18:0); Ornithine; Lead; L-phenylalanine; Protoheme; hydrogenphosphate; (R)-Pantothenate; Putrescine; D-ribose; Riboflavin; Salicin; D-glucitol; Siroheme; sulfate; Spermidine; Stachyose; Succinate; Sucrose; sulfoacetate; Taurine; Thiamin; Trehalose; tetradecanoate (n-C14:0); L-tyrosine; uracil; Xanthine; Zinc.